Cell cycle organisation > mitosis and meiosis > meiotic recombination > meiotic double strand break processing > MRE11-RAD50-NBS1 (MRN) complex > component RAD50
Phyllostachys edulis, MapMan bin assignment (PLAZA 5.0)

Identifier: 13.3.5.3.1.2
Parent bin: Cell cycle organisation > mitosis and meiosis > meiotic recombination > meiotic double strand break processing > MRE11-RAD50-NBS1 (MRN) complex

Genes assigned to this bin (1):
- PH02Gene30464
